L-methionine biosynthesis via de novo pathway in Trichinella murrelli

Class: Amino-acid biosynthesis. Proteins placed by automatic annotation (unreviewed entries).

Sub-pathway: L-methionine from L-homocysteine (MetH route)
Step 1 of 1: methionine synthase (EC 2.1.1.13). Genes: MTR (T05_13746, A0A0V0TUM9)
  (6S)-5-methyl-5,6,7,8-tetrahydrofolate + L-homocysteine = (6S)-5,6,7,8-tetrahydrofolate + L-methionine [RHEA:11172]

Not placed at a step:
Other members. Genes: HMT1 (T05_3281, A0A0V0U3Z3)
